Organism: Streptomyces kaniharaensis. Proteins placed by automatic annotation (unreviewed entries).

Member: beta-ketoacyl-[acyl-carrier-protein] synthase III (EC 2.3.1.180). Genes: fabH (F7Q99_07205, A0A6N7KNR3), fabH (F7Q99_10860, A0A6N7KR36)
  malonyl-[ACP] + acetyl-CoA + H(+) = 3-oxobutanoyl-[ACP] + CO2 + CoA [RHEA:12080]
Member: 3-oxoacyl-[acyl-carrier-protein] reductase (EC 1.1.1.100). Genes: fabG (F7Q99_20775, A0A6N7KUX7)
  a (3R)-hydroxyacyl-[ACP] + NADP(+) = a 3-oxoacyl-[ACP] + NADPH + H(+) [RHEA:17397]
Member: beta-ketoacyl-[acyl-carrier-protein] synthase I (EC 2.3.1.41); beta-ketoacyl-[acyl-carrier-protein] synthase II (EC 2.3.1.179). Genes: fabF (F7Q99_07215, A0A6N7KKN1)
  a fatty acyl-[ACP] + malonyl-[ACP] + H(+) = a 3-oxoacyl-[ACP] + holo-[ACP] + CO2 [RHEA:22836]
  (9Z)-hexadecenoyl-[ACP] + malonyl-[ACP] + H(+) = 3-oxo-(11Z)-octadecenoyl-[ACP] + holo-[ACP] + CO2 [RHEA:55040]
Other members. Genes: acpP (F7Q99_07210, A0A6N7KNE0)

Pathway: fatty acid biosynthesis (lipid metabolism) in Streptomyces kaniharaensis.
